Protein glycosylation in Pseudoramibacter porci

Class: Protein modification. Proteins placed by automatic annotation (unreviewed entries).

Member. Genes: gtfA (FYJ52_07120, A0A7X2NGF0)
  L-seryl-[protein] + UDP-N-acetyl-alpha-D-glucosamine = 3-O-[N-acetyl-alpha-D-glucosaminyl]-L-seryl-[protein] + UDP + H(+) [RHEA:59872]
Other members. Genes: gtfB (FYJ52_07125, A0A7X2NGV0)
